Pentose and glucuronate interconversions in Haemophilus parainfluenzae HK2019
Subsystem of AGORA2 Haemophilus parainfluenzae HK2019, a genome-scale metabolic model of Haemophilus parainfluenzae HK2019, version 2.01. It holds 11 reactions and 12 genes.
Reactions are grouped by the subsystem they have in other AGORA2 strains.

1. arabinose-5-phosphate isomerase, EC 5.3.1.13
   D-ribulose 5-phosphate(2-) <=> D-Arabinose 5-phosphate  (cytoplasm)
   Genes: HMPREF1119_RS06705

2. L-arabinose isomerase, EC 5.3.1.4
   L-arabinose <=> L-Ribulose  (cytoplasm)
   Genes: HMPREF1119_RS01295 or HMPREF1119_RS05865

3. 2-dehydro-3-deoxygluconokinase, EC 2.7.1.178, 2.7.1.45
   2-Dehydro-3-deoxy-D-gluconate + ATP => 2-Dehydro-3-deoxy-D-gluconate 6-phosphate + ADP + H+  (cytoplasm)
   Genes: HMPREF1119_RS00150

4. D ribose aldose ketose isomerase
   D-ribose <=> D-ribulose  (cytoplasm)
   Genes: HMPREF1119_RS08020

5. L-Galactono-1,4-lactone:oxygen 3-oxidoreductase
   L-Galactono-1,4-lactone + O2 <=> L-ascorbate + Hydrogen peroxide + H+  (cytoplasm)
   Genes: WP_005697465.1

6. D-Galactono-1,4-lactone hydroxyacylhydrolase
   gamma-D-Galactonolactone + H2O <=> D-Galactonate + H+  (cytoplasm)
   Genes: WP_005698301.1

7. ATP:D-galacturonate 1-phosphotransferase
   ATP + D-Galacturonate <=> ADP + D-Galacturonate 1-phosphate  (cytoplasm)
   Genes: WP_005699549.1

8. glucuronate isomerase (D-glucuronate), EC 5.3.1.12
   D-glucuronate <=> D-Fructuronate  (cytoplasm)
   Genes: WP_005698398.1

9. glucuronate isomerase (D-galacturonate), EC 5.3.1.12
   D-Galacturonate <=> D-Tagaturonate  (cytoplasm)
   Genes: WP_005698398.1

10. L-ribulose-5-phosphate 3-epimerase
   L-Ribulose 5-phosphate <=> L-Xylulose 5-phosphate  (cytoplasm)
   Genes: 1095746.3.1931_38.peg

11. xylose isomerase, EC 5.3.1.5
   aldehydo-D-xylose <=> D-xylulose  (cytoplasm)
   Genes: HMPREF1119_RS07200 or WP_005699380.1